Glycolysis in Gracilinema caldarium DSM 7334

Class: Carbohydrate degradation. Proteins placed by automatic annotation (unreviewed entries).

Sub-pathway: D-glyceraldehyde 3-phosphate and glycerone phosphate from D-glucose
Step 1 of 4: hexokinase (EC 2.7.1.1). Genes: Spica_0992 (F8F2M7)
  D-fructose + ATP = D-fructose 6-phosphate + ADP + H(+) [RHEA:16125]
Step 2 of 4: glucose-6-phosphate isomerase (EC 5.3.1.9). Genes: pgi (Spica_1168, F8F0H0)
  alpha-D-glucose 6-phosphate = beta-D-fructose 6-phosphate [RHEA:11816]
Step 3 of 4: diphosphate--fructose-6-phosphate 1-phosphotransferase (EC 2.7.1.90). Genes: pfp (Spica_0660, F8EX71)
  beta-D-fructose 6-phosphate + diphosphate = beta-D-fructose 1,6-bisphosphate + phosphate + H(+) [RHEA:13613]
Step 3 of 4: 6-phosphofructokinase (EC 2.7.1.11). Genes: pfkA (Spica_2066, F8EZH0)
  beta-D-fructose 6-phosphate + ATP = beta-D-fructose 1,6-bisphosphate + ADP + H(+) [RHEA:16109]
Step 3 of 4: 6-phosphofructokinase (EC 2.7.1.11); diphosphate--fructose-6-phosphate 1-phosphotransferase (EC 2.7.1.90). Genes: pfkA (Spica_0182, F8EWW4)
  beta-D-fructose 6-phosphate + ATP = beta-D-fructose 1,6-bisphosphate + ADP + H(+) [RHEA:16109]
  beta-D-fructose 6-phosphate + diphosphate = beta-D-fructose 1,6-bisphosphate + phosphate + H(+) [RHEA:13613]

Sub-pathway: D-glyceraldehyde 3-phosphate from glycerone phosphate
Step 1 of 1: triose-phosphate isomerase (EC 5.3.1.1). Genes: tpiA (Spica_1825, F8F3L9)
  D-glyceraldehyde 3-phosphate = dihydroxyacetone phosphate [RHEA:18585]

Sub-pathway: pyruvate from D-glyceraldehyde 3-phosphate
Step 2 of 5: phosphoglycerate kinase (EC 2.7.2.3). Genes: pgk (Spica_1826, F8F3M0)
  (2R)-3-phosphoglycerate + ATP = (2R)-3-phospho-glyceroyl phosphate + ADP [RHEA:14801]
Step 3 of 5: phosphoglycerate mutase (2,3-diphosphoglycerate-dependent) (EC 5.4.2.11); phosphoglycerate mutase (2,3-diphosphoglycerate-independent) (EC 5.4.2.12). Genes: Spica_0862 (F8F1G3)
  (2R)-2-phosphoglycerate = (2R)-3-phosphoglycerate [RHEA:15901]
Step 4 of 5: phosphopyruvate hydratase (EC 4.2.1.11). Genes: eno (Spica_0549, F8F056)
  (2R)-2-phosphoglycerate = phosphoenolpyruvate + H2O [RHEA:10164]
Step 5 of 5: pyruvate kinase (EC 2.7.1.40). Genes: Spica_0776 (F8EYY4)
  pyruvate + ATP = phosphoenolpyruvate + ADP + H(+) [RHEA:18157]

Not placed at a step:
Other members. Genes: Spica_0525 (F8F034)
